UMP biosynthesis via de novo pathway in Thermovibrio ammonificans HB-1

Class: Pyrimidine metabolism. Proteins placed by automatic annotation (unreviewed entries).

Sub-pathway: (S)-dihydroorotate from bicarbonate
Step 1 of 3: carbamoyl-phosphate synthase (glutamine-hydrolyzing) (EC 6.3.5.5); glutaminase (EC 3.5.1.2). Genes: carA (Theam_0237, E8T400)
  hydrogencarbonate + L-glutamine + 2 ATP + H2O = carbamoyl phosphate + L-glutamate + 2 ADP + phosphate + 2 H(+) [RHEA:18633]
  L-glutamine + H2O = L-glutamate + NH4(+) [RHEA:15889]
Step 1 of 3: carbamoyl-phosphate synthase (glutamine-hydrolyzing) (EC 6.3.5.5); carbamoyl-phosphate synthase (ammonia) (EC 6.3.4.16). Genes: carB (Theam_1567, E8T4Z3)
  hydrogencarbonate + L-glutamine + 2 ATP + H2O = carbamoyl phosphate + L-glutamate + 2 ADP + phosphate + 2 H(+) [RHEA:18633]
  hydrogencarbonate + NH4(+) + 2 ATP = carbamoyl phosphate + 2 ADP + phosphate + 2 H(+) [RHEA:18029]
Step 2 of 3: aspartate carbamoyltransferase (EC 2.1.3.2). Genes: pyrB (Theam_1328, E8T3N4)
  carbamoyl phosphate + L-aspartate = N-carbamoyl-L-aspartate + phosphate + H(+) [RHEA:20013]
Step 3 of 3: dihydroorotase (EC 3.5.2.3). Genes: pyrC (Theam_1330, E8T3N6)
  (S)-dihydroorotate + H2O = N-carbamoyl-L-aspartate + H(+) [RHEA:24296]

Sub-pathway: UMP from orotate
Step 1 of 2: orotate phosphoribosyltransferase (EC 2.4.2.10). Genes: pyrE (Theam_0080, E8T349)
  orotidine 5'-phosphate + diphosphate = orotate + 5-phospho-alpha-D-ribose 1-diphosphate [RHEA:10380]
Step 2 of 2: orotidine-5'-phosphate decarboxylase (EC 4.1.1.23). Genes: pyrF (Theam_0189, E8T3N1)
  orotidine 5'-phosphate + H(+) = UMP + CO2 [RHEA:11596]

Not placed at a step:
Member. Genes: pyrD (Theam_0159, E8T3K1)
  (S)-dihydroorotate + A = orotate + AH2 [RHEA:18073]
